Galactose metabolism in Nakamurella panacisegetis P4 7 KCTC 19426 CECT 7604
Subsystem of EMBL GEMs Nakamurella panacisegetis P4 7 KCTC 19426 CECT 7604, a genome-scale metabolic model of Nakamurella panacisegetis P4 7 KCTC 19426 CECT 7604. It holds 4 reactions and 2 genes.
The model file names no subsystems; reactions are grouped by the subsystem or pathway that their identifiers have in BiGG, VMH, KEGG or MetaCyc, so a group may be only a fragment of its pathway.

1. Galactose 1 phosphate uridylyltransferase (GALT), EC 2.7.7.64
   Alpha-D-Galactose 1-phosphate + H+ + UTP ⇌ Diphosphate + UDPgalactose  (cytosol)
   Genes: WP_090475776.1

2. Raffinose galactohydrolase (RAFGH), EC 3.2.1.22
   H2O + Raffinose → D-Galactose + Sucrose  (cytosol)
   Genes: WP_090475043.1

3. Beta-glucuronidase (tryptophanyl) (GLCAASE3)
   H2O + Tryptophanyl-beta-D-glucuronide → D-Glucuronate + H+ + L-Tryptophan  (cytosol)

4. Glucuronosyltransferase (tryptophanyl) (GLCURT)
   L-Tryptophan + UDP-D-glucuronate ⇌ UDP + Tryptophanyl-beta-D-glucuronide  (cytosol)

Genes: WP_090475776.1, WP_090475043.1